Photorespiration

Organism: Oryza minuta
Source: Plant Reactome R-OMI-1119312; GO: photorespiration (GO:0009853)

Inferred computationally, by protein orthology, from the curated rice pathway; names of forms and residue numbers follow that pathway's proteins.

Part of: Metabolism and regulation

Steps (the source gives no order; links and order are inferred where one step's product is used by another):

1. glycine+5,10-CH2-THF -> serine+THF
Gly + 5,10-methylene-THF → L-Ser + THF
Takes place in: mitochondrial matrix
Where:
  Gly = glycine
  5,10-methylene-THF = (6R)-5,10-methylenetetrahydrofolate(2-)
  L-Ser = L-serine zwitterion
  THF = (6S)-5,6,7,8-tetrahydrofolate(2-)
Leads to: step 2

2. glycine+NAD+THF -> 5,10-ch2-THF+CO2+NH3+NADH
Gly + NAD+ + THF → 5,10-methylene-THF + CO2 + NADH + NH3
Takes place in: mitochondrial matrix
Catalysed by: GDC, glycine dehydrogenase (decarboxylating) activity (EC 1.4.4.2)
Where:
  GDC = complex of Homologues of GDC-H, Homologues of 2-oxoglutarate dehydrogenase, Ghost homologue of GDC-P, Ghost homologue of GDC-T
  Homologues of GDC-H = any of MiLcomp133604_c1_seq1, MiLcomp124281_c0_seq1, MiLcomp70823_c0_seq1
  Homologues of 2-oxoglutarate dehydrogenase = any of MiLcomp137849_c0_seq1, MiLcomp138957_c0_seq1
Leads to: step 1

3. glycolate+O2 -> glyoxylate+H2O2
glycolate → glyoxylate
Takes place in: peroxisomal matrix
Catalysed by: Homologues of Glycolate oxidase, (S)-2-hydroxy-acid oxidase activity (EC 1.1.3.15)
Where:
  Homologues of Glycolate oxidase = any of MiLcomp140012_c0_seq3, MiLcomp139180_c0_seq2, MiLcomp139180_c0_seq1, MiLcomp133873_c0_seq1, MiLcomp133873_c0_seq2, MiLcomp140012_c0_seq4, MiLcomp139180_c0_seq4, MiLcomp140012_c0_seq2, MiLcomp142612_c1_seq38, MiLcomp139180_c0_seq3, MiLcomp140012_c0_seq1
Leads to: step 4

4. glyoxylate+glutamate -> glycine+alpha-ketoglutarate
L-Glu + glyoxylate → Gly + 2OG
Takes place in: peroxisomal matrix
Catalysed by: Homologues of GGAT, glycine:2-oxoglutarate transaminase activity (EC 2.6.1.4)
Where:
  L-Glu = L-glutamic acid
  2OG = 2-oxoglutarate(2-)
  Homologues of GGAT = any of MiLcomp140412_c0_seq1, MiLcomp141486_c0_seq1

5. D-ribulose-1,5-bisphosphate+O2 -> 2-phosphoglycolate+3-phosphoglycerate
D-ribulose-1,5-bisphosphate + O2 → 2-phosphoglycolate + 3PG
Takes place in: chloroplast
Catalysed by: RuBisCO, ribulose-bisphosphate carboxylase activity (EC 4.1.1.39)
Where:
  D-ribulose-1,5-bisphosphate = D-ribose 1,5-bisphosphate
  2-phosphoglycolate = 2-phosphoglycolic acid
  3PG = 3-phosphonato-D-glycerate(3-)
  RuBisCO = complex of Homologues of rbcS, Homologues of rbcL
  Homologues of rbcS = any of MiLcomp82515_c0_seq1, MiLcomp139936_c0_seq3, MiLcomp139936_c0_seq4, MiLcomp139936_c0_seq2, MiLcomp134397_c1_seq2, MiLcomp134397_c1_seq1, MiLcomp139936_c0_seq1, MiLcomp134397_c1_seq3
  Homologues of rbcL = any of MiLcomp104204_c0_seq1, MiLcomp133467_c0_seq1

Genes (28): MiLcomp104204_c0_seq1, MiLcomp124281_c0_seq1, MiLcomp133467_c0_seq1, MiLcomp133604_c1_seq1, MiLcomp133873_c0_seq1, MiLcomp133873_c0_seq2, MiLcomp134397_c1_seq1, MiLcomp134397_c1_seq2, MiLcomp134397_c1_seq3, MiLcomp137849_c0_seq1, MiLcomp138957_c0_seq1, MiLcomp139180_c0_seq1, MiLcomp139180_c0_seq2, MiLcomp139180_c0_seq3, MiLcomp139180_c0_seq4, MiLcomp139936_c0_seq1, MiLcomp139936_c0_seq2, MiLcomp139936_c0_seq3, MiLcomp139936_c0_seq4, MiLcomp140012_c0_seq1, MiLcomp140012_c0_seq2, MiLcomp140012_c0_seq3, MiLcomp140012_c0_seq4, MiLcomp140412_c0_seq1, MiLcomp141486_c0_seq1, MiLcomp142612_c1_seq38, MiLcomp70823_c0_seq1, MiLcomp82515_c0_seq1